methylerythritol phosphate pathway I

Organism: Zea mays Ki3
Source: MaizeGDB_E2P2_Ki3 E2P2 pathway table (computationally predicted pathway/genome database)
The source copy stores no step order; order and directions below are inferred from shared metabolites.

Reactions in order:
1. H+ + pyruvate + D-glyceraldehyde 3-phosphate => 1-deoxy-D-xylulose 5-phosphate + CO2 (EC 2.2.1.7; DXS-RXN)
   enzyme: 1-deoxy-D-xylulose-5-phosphate synthase, encoded by Zm00029ab301950, Zm00029ab316620, Zm00029ab393510
2. 1-deoxy-D-xylulose 5-phosphate + NADPH + H+ => 2-C-methyl-D-erythritol 4-phosphate + NADP+ (EC 1.1.1.267; DXPREDISOM-RXN)
   enzyme: 1-deoxy-D-xylulose-5-phosphate reductoisomerase, encoded by Zm00029ab130620, Zm00029ab316620, Zm00029ab349650
3. H+ + 2-C-methyl-D-erythritol 4-phosphate + CTP => 4-(cytidine 5'-diphospho)-2-C-methyl-D-erythritol + diphosphate (EC 2.7.7.60; 2.7.7.60-RXN)
   enzyme: 2-C-methyl-D-erythritol 4-phosphate cytidylyltransferase, encoded by Zm00029ab150540, Zm00029ab381590
4. 4-(cytidine 5'-diphospho)-2-C-methyl-D-erythritol + ATP => H+ + 2-phospho-4-(cytidine 5'-diphospho)-2-C-methyl-D-erythritol + ADP (EC 2.7.1.148; 2.7.1.148-RXN)
   enzyme: 4-(cytidine 5'-diphospho)-2-C-methyl-D-erythritol kinase, encoded by Zm00029ab155690
5. 2-phospho-4-(cytidine 5'-diphospho)-2-C-methyl-D-erythritol => 2-C-methyl-D-erythritol-2,4-cyclodiphosphate + CMP (EC 4.6.1.12; RXN0-302)
   enzyme: 2-C-methyl-D-erythritol 2,4-cyclodiphosphate synthase, encoded by Zm00029ab132640, Zm00029ab175200, Zm00029ab193980, Zm00029ab260980, Zm00029ab418670
6. (E)-4-hydroxy-3-methylbut-2-en-1-yl diphosphate + 2 reduced ferredoxin [iron-sulfur] cluster + 2 H+ => prenyl diphosphate + 2 oxidized ferredoxin [iron-sulfur] cluster + H2O (EC 1.17.7.4; RXN0-884)
   enzyme: 4-hydroxy-3-methylbut-2-enyl diphosphate reductase, encoded by Zm00029ab057960
7. prenyl diphosphate <=> 3-methylbut-3-en-1-yl diphosphate (EC 5.3.3.2; IPPISOM-RXN)
   enzyme: isopentenyl-diphosphate Delta-isomerase, encoded by Zm00029ab199160, Zm00029ab302190, Zm00029ab302210, Zm00029ab339090, Zm00029ab364550

Genes (19): Zm00029ab301950, Zm00029ab316620, Zm00029ab393510, Zm00029ab130620, Zm00029ab349650, Zm00029ab150540, Zm00029ab381590, Zm00029ab155690, Zm00029ab132640, Zm00029ab175200, Zm00029ab193980, Zm00029ab260980, Zm00029ab418670, Zm00029ab057960, Zm00029ab199160, Zm00029ab302190, Zm00029ab302210, Zm00029ab339090, Zm00029ab364550

Identifier: NONMEVIPP-PWY
Synonyms: nonmevalonate isopentenyl diphosphate biosynthesis; methylerythritol phosphate degradation; MEP degradation; deoxyxylulose phosphate pathway; DOXP pathway; Rohmer pathway; isopentenyl diphosphate biosynthesis -- mevalonate-independent; nonmevalonate isoprenoid pathway; MEP pathway
Pathway class: Methylerythritol Phosphate Pathways
Linked pathways: 3-methylbut-3-en-1-yl diphosphate -> geranyl diphosphate biosynthesis -> Polyprenyl Biosynthesis; prenyl diphosphate -> geranyl diphosphate biosynthesis; D-glyceraldehyde 3-phosphate -> Glycolysis; pyruvate -> Glycolysis
Evidence in the reference record: experimental

Summary (from the reference record of this pathway):
General Information: The biosynthesis of isopentenyl diphosphate (IPP) occurs via two distinct routes: the mevalonate pathway I (MVA pathway) and the methylerythritol phosphate pathway I (MEP pathway, this pathway). In the former, IPP is synthesized from the condensation of three acetyl-CoA molecules; in contrast, in the MEP pathway IPP is synthesized via the condensation of pyruvate and D-glyceraldehyde 3-phosphate. For many years, the MVA pathway was considered to be the sole source of IPP in all living organisms, however, several inconsistencies led to the discovery of the MEP pathway in bacteria and plants. In plants the MVA pathway is located in the cytosol whilst the MEP pathway is found in plastids. In addition to the plastids of plants, the MEP pathway is present in many bacteria. However, it is not present in mammals.
